Glutathione biosynthesis in Sulfitobacter noctilucicola

Class: Sulfur metabolism. Proteins placed by automatic annotation (unreviewed entries).

Sub-pathway: glutathione from L-cysteine and L-glutamate
Step 2 of 2: glutathione synthase (EC 6.3.2.3). Genes: gshB (GGR93_003014, A0A7W6MA13)
  gamma-L-glutamyl-L-cysteine + glycine + ATP = glutathione + ADP + phosphate + H(+) [RHEA:13557]
